CDP-diacylglycerol biosynthesis in Lutimaribacter pacificus

Class: Phospholipid metabolism. Proteins placed by automatic annotation (unreviewed entries).

Sub-pathway: CDP-diacylglycerol from sn-glycerol 3-phosphate
Step 1 of 3: glycerol-3-phosphate 1-O-acyltransferase (EC 2.3.1.15). Genes: SAMN05444142_104122 (A0A1H0I6C7)
  sn-glycerol 3-phosphate + an acyl-CoA = a 1-acyl-sn-glycero-3-phosphate + CoA [RHEA:15325]
Step 3 of 3: phosphatidate cytidylyltransferase (EC 2.7.7.41). Genes: SAMN05444142_10371 (A0A1H0LPQ5)
  a 1,2-diacyl-sn-glycero-3-phosphate + CTP + H(+) = a CDP-1,2-diacyl-sn-glycerol + diphosphate [RHEA:16229]
